Pyruvate fermentation to lactate in Borrelia coriaceae ATCC 43381

Class: Fermentation. Proteins placed by automatic annotation (unreviewed entries).

Sub-pathway: (S)-lactate from pyruvate
Step 1 of 1: L-lactate dehydrogenase (EC 1.1.1.27). Genes: ldh (BCO_0106500, W5STP6)
  (S)-lactate + NAD(+) = pyruvate + NADH + H(+) [RHEA:23444]
